Subunit: ATP6V1C2
Organism: Homo sapiens

Predicted complexes listed under this subunit:
MAK, ATP6V1C2 [hu.MAP3]
ATP6V1G2, MAGEA2, ATP6V1C2 [hu.MAP]
ATP6V1G2, ATP6V1C2, ATP6V1E2 [hu.MAP]
ATP6V1G2, MAGEA2, ATP6V1C2, ATP6V1E2 [hu.MAP]